MapMan bin: Protein homeostasis > ubiquitin-proteasome system > ubiquitin-fold protein conjugation > Cullin-based ubiquitylation complexes > CUL4-DDB1 E3 ubiquitin ligase complexes > substrate adaptor activities > substrate adaptor (ABD1)
Species: Oropetium thomaeum
Database: MapMan bin assignment (PLAZA 5.0)
Identifier: 19.2.2.8.3.4.2
Parent bin: Protein homeostasis > ubiquitin-proteasome system > ubiquitin-fold protein conjugation > Cullin-based ubiquitylation complexes > CUL4-DDB1 E3 ubiquitin ligase complexes > substrate adaptor activities

Genes assigned to this bin (2):
- Ot_Chr4_gn35067
- Ot_Un1_g16413
